Lipid IV(A) biosynthesis in Paracoccus laeviglucosivorans

Class: Glycolipid biosynthesis. Proteins placed by automatic annotation (unreviewed entries).

Sub-pathway: lipid IV(A) from (3R)-3-hydroxytetradecanoyl-[acyl-carrier-protein] and UDP-N-acetyl-alpha-D-glucosamine
Step 1 of 6: acyl-[acyl-carrier-protein]--UDP-N-acetylglucosamine O-acyltransferase (EC 2.3.1.129). Genes: lpxA (SAMN06265221_10563, A0A521CNN4)
  a (3R)-hydroxyacyl-[ACP] + UDP-N-acetyl-alpha-D-glucosamine = a UDP-3-O-[(3R)-3-hydroxyacyl]-N-acetyl-alpha-D-glucosamine + holo-[ACP] [RHEA:67812]
Step 2 of 6: UDP-3-O-acyl-N-acetylglucosamine deacetylase (EC 3.5.1.108). Genes: lpxC (SAMN06265221_104253, A0A521CEP1)
  a UDP-3-O-[(3R)-3-hydroxyacyl]-N-acetyl-alpha-D-glucosamine + H2O = a UDP-3-O-[(3R)-3-hydroxyacyl]-alpha-D-glucosamine + acetate [RHEA:67816]
Step 6 of 6: tetraacyldisaccharide 4'-kinase (EC 2.7.1.130). Genes: lpxK (SAMN06265221_107115, A0A521DEY9)
  a lipid A disaccharide + ATP = a lipid IVA + ADP + H(+) [RHEA:67840]
